Alternate Carbon Metabolism in Marinovum algicola DG 898
Subsystem of EMBL GEMs Marinovum algicola DG 898, a genome-scale metabolic model of Marinovum algicola DG 898. It holds 110 reactions and 123 genes.
The model file names no subsystems; reactions are grouped by the subsystem or pathway that their identifiers have in BiGG, VMH, KEGG or MetaCyc, so a group may be only a fragment of its pathway.

1. 5-dehydro-D-gluconate reductase, EC 1.1.1.69
   5-Dehydro-D-gluconate + H+ + NADPH <=> D-Gluconate + NADP+  (cytosol)
   Genes: WP_048533716.1

2. Arabinose-5-phosphate isomerase, EC 5.3.1.13
   D-Ribulose 5-phosphate <=> D-Arabinose 5-phosphate  (cytosol)
   Genes: WP_048532843.1

3. N-acetylmuramate 6-phosphate hydrolase, EC 4.2.1.126
   N-acetylmuramate 6-phosphate + H2O => N-Acetyl-D-glucosamine 6-phosphate + D-Lactate  (cytosol)
   Genes: WP_082154659.1

4. N-acetylglucosamine-6-phosphate deacetylase, EC 3.5.1.25
   N-Acetyl-D-glucosamine 6-phosphate + H2O => Acetate + D-Glucosamine 6-phosphate  (cytosol)
   Genes: WP_048534815.1 or WP_048535693.1

5. Glucosamine-6-phosphate deaminase, EC 3.5.99.6
   D-Glucosamine 6-phosphate + H2O => D-Fructose 6-phosphate + Ammonium  (cytosol)
   Genes: WP_048535689.1

6. Mannose-6-phosphate isomerase, EC 5.3.1.8
   D-Mannose 6-phosphate <=> D-Fructose 6-phosphate  (cytosol)
   Genes: WP_082154718.1

7. Adenosine hydrolase, EC 3.2.2.8
   Adenosine + H2O => Adenine + D-Ribose  (cytosol)
   Genes: WP_048535790.1

8. Ribokinase, EC 2.7.1.15
   ATP + D-Ribose => ADP + H+ + Alpha-D-Ribose 5-phosphate  (cytosol)
   Genes: BMW90_RS06865 [WP_048531906_1] or BMW90_RS08030 [WP_048533268_1] or WP_048533550.1 or WP_048535762.1

9. Phosphopentomutase, EC 5.4.2, 5.4.2.2, 5.4.2.7
   Alpha-D-Ribose 1-phosphate <=> Alpha-D-Ribose 5-phosphate  (cytosol)
   Genes: WP_048529970.1 or WP_048531975.1

10. Alcohol dehydrogenase (glycerol), EC 1.1.1.72
   D-Glyceraldehyde + H+ + NADH <=> Glycerol + NAD+  (cytosol)
   Genes: BMW90_RS04740 [WP_048530717_1] or WP_048535007.1

11. Glycerol kinase, EC 2.7.1.30
   ATP + Glycerol => ADP + Glycerol 3-phosphate + H+  (cytosol)
   Genes: WP_048532079.1

12. Glycerol-3-phosphate dehydrogenase (NADP), EC 1.1.1.94
   Glycerol 3-phosphate + NADP+ <=> Dihydroxyacetone phosphate + H+ + NADPH  (cytosol)
   Genes: WP_048533480.1

13. Tagatose-bisphosphate aldolase, EC 4.1.2.40
   D-Tagatose 1,6-biphosphate <=> Dihydroxyacetone phosphate + Glyceraldehyde 3-phosphate  (cytosol)
   Genes: WP_048535777.1

14. 2-dehydro-3-deoxy-6-phosphogalactonate aldolase, EC 4.1.2.55
   2-Dehydro-3-deoxy-D-galactonate 6-phosphate <=> Glyceraldehyde 3-phosphate + Pyruvate  (cytosol)
   Genes: WP_048532089.1

15. Alcohol dehydrogenase (butanol), EC 1.1.1, 1.1.1.-
   NAD+ + Butanol <=> Butanal + H+ + NADH  (cytosol)
   Genes: WP_048535007.1

16. Aldehyde dehydrogenase (butanal, NAD)
   Butanal + H2O + NAD+ => Butyrate (n-C4:0) + 2 H+ + NADH  (cytosol)
   Genes: WP_048535780.1

17. Aldehyde dehydrogenase (phenylacetaldehyde, NAD), EC 1.2.1.5
   H2O + NAD+ + Phenylacetaldehyde <=> 2 H+ + NADH + Phenylacetic acid  (cytosol)
   Genes: WP_048529489.1 or WP_048531986.1

18. Phenylacetate-CoA ligase, EC 6.2.1.30
   ATP + CoA + Phenylacetic acid => AMP + Phenylacetyl-CoA + Diphosphate  (cytosol)
   Genes: WP_043753667.1 or WP_048529019.1

19. Ring 1,2-phenylacetyl-CoA epoxidase (NADPH)
   H+ + NADPH + O2 + Phenylacetyl-CoA => H2O + NADP+ + Ring 1,2-epoxyphenylacetyl-CoA  (cytosol)

20. Ring 1,2-epoxyphenylacetyl-CoA isomerase (oxepin-CoA forming)
   Ring 1,2-epoxyphenylacetyl-CoA <=> 2-oxepin-2(3H)-ylideneacetyl-CoA  (cytosol)
   Genes: WP_048531925.1

21. Oxepin-CoA hydrolase/ 3-oxo-5,6-dehydrosuberyl-CoA semialdehyde dehydrogenase (NADP+)
   2-oxepin-2(3H)-ylideneacetyl-CoA + 2 H2O + NADP+ => 3-oxo-5,6-dehydrosuberyl-CoA + 2 H+ + NADPH  (cytosol)
   Genes: WP_027264371.1

22. 3-oxo-5,6-dehydrosuberyl-CoA thiolase, EC 2.3.1.223
   3-oxo-5,6-dehydrosuberyl-CoA + CoA => 2,3-dehydroadipyl-CoA + Acetyl-CoA  (cytosol)
   Genes: WP_048531925.1 and WP_048535071.1

23. 2,3-dehydroadipyl-CoA hydratase, EC 4.2.1.17
   2,3-dehydroadipyl-CoA + H2O <=> (3S)-3-Hydroxyadipyl-CoA  (cytosol)
   Genes: WP_048529317.1 or WP_048531078.1

24. 3-hydroxyadipyl-CoA dehydrogenase (NAD+), EC 1.1.1.35
   (3S)-3-Hydroxyadipyl-CoA + NAD+ <=> H+ + NADH + 3-Oxoadipyl-CoA  (cytosol)

25. Aldehyde dehydrogenase (propanal, NADP)
   H2O + NADP+ + Propanal => 2 H+ + NADPH + Propionate (n-C3:0)  (cytosol)
   Genes: WP_048533444.1

26. Acetate-CoA ligase (ADP-forming), EC 6.2.1.13
   ATP + CoA + Propionate (n-C3:0) => ADP + Phosphate + Propanoyl-CoA  (cytosol)
   Genes: WP_048532460.1

27. Propanoyl-CoA: succinate CoA-transferase, EC 2.8.3.1
   Propanoyl-CoA + Succinate => Propionate (n-C3:0) + Succinyl-CoA  (cytosol)
   Genes: WP_048529319.1

28. Propionate kinase, EC 2.7.2.15
   ADP + Propanoyl phosphate <=> ATP + Propionate (n-C3:0)  (cytosol)

29. Methylmalonyl-CoA mutase
   Succinyl-CoA => (S)-Methylmalonyl-CoA  (cytosol)
   Genes: WP_048529863.1

30. Methylmalonyl-CoA decarboxylase, EC 4.1.1.9
   H+ + (S)-Methylmalonyl-CoA => CO2 + Propanoyl-CoA  (cytosol)

31. Phosphate acetyltransferase, EC 2.3.1.8
   Phosphate + Propanoyl-CoA => CoA + Propanoyl phosphate  (cytosol)
   Genes: WP_048533310.1 or WP_048534631.1 or WP_048535745.1

32. Methylmalonyl-CoA epimerase, EC 5.1.99.1
   (R)-Methylmalonyl-CoA <=> (S)-Methylmalonyl-CoA  (cytosol)
   Genes: WP_043753082.1 or WP_048533255.1

33. Methylmalonyl-CoA mutase, EC 5.4.99.2
   Succinyl-CoA => (R)-Methylmalonyl-CoA  (cytosol)
   Genes: WP_048529863.1

34. 3-oxoacid CoA-transferase (Succinyl-CoA: 3-methylbutanoate)
   Succinyl-CoA + 3-Methylbutanoic acid <=> Succinate + Isovaleryl-CoA  (cytosol)
   Genes: WP_048529319.1

35. 4-methyl-2-oxopentaoate dehydrogenase (ferredoxin)
   4-Methyl-2-oxopentanoate + CoA + Ferredoxin (oxidized form 4:2) <=> CO2 + H+ + Isovaleryl-CoA + Ferredoxin (reduced form 4:2)  (cytosol)

36. Allantoate amidohydrolase, EC 3.5.3.9
   Allantoate + 2 H+ + 2 H2O => CO2 + 2 Ammonium + (-)-Ureidoglycolate  (cytosol)
   Genes: WP_048534723.1

37. Altronate hydrolase, EC 4.2.1.7
   D-Altronate => 2-Dehydro-3-deoxy-D-gluconate + H2O  (cytosol)
   Genes: WP_048528962.1 or WP_048529263.1

38. 2-dehydro-3-deoxygluconokinase, EC 2.7.1.45
   2-Dehydro-3-deoxy-D-gluconate + ATP => 2-Dehydro-3-deoxy-D-gluconate 6-phosphate + ADP + H+  (cytosol)
   Genes: WP_048529181.1

39. L-fucose isomerase, EC 5.3.1.3
   D Arabinose <=> D-Ribulose  (cytosol)
   Genes: WP_048534075.1

40. 3,5-cyclic-nucleotide phosphodiesterase
   H2O + Cyclic diguanosine monophosphate => H+ + 5-Phosphoguanylyl(3->5)guanosine  (cytosol)
   Genes: WP_048529662.1 or WP_048530287.1 or ctrA [WP_048531066_1] or ntrX [WP_048531251_1] or BMW90_RS06000 [WP_048531520_1]

41. Cytidine hydrolase, EC 3.2.2.8
   Cytidine + H2O => Cytosine + D-Ribose  (cytosol)
   Genes: WP_048531123.1 or WP_048535790.1

42. 2,4-dihydroxyhept-2-ene-1,7-dioic acid aldolase, EC 4.1.2.52
   2,4-Dihydroxyhept-2-enedioate => Pyruvate + Succinic semialdehyde  (cytosol)
   Genes: BMW90_RS04910 [WP_048530668_1] or (WP_048528966.1 and BMW90_RS04910 [WP_048530668_1])

43. Deoxyribokinase, EC 2.7.1.15
   ATP + Deoxyribose => 2-Deoxy-D-ribose 5-phosphate + ADP + H+  (cytosol)
   Genes: BMW90_RS06865 [WP_048531906_1] or WP_048535762.1

44. Deoxyribose-phosphate aldolase, EC 4.1.2.4
   2-Deoxy-D-ribose 5-phosphate => Acetaldehyde + Glyceraldehyde 3-phosphate  (cytosol)
   Genes: deoC [WP_048533442_1]

45. Aldehyde dehydrogenase (acetaldehyde, NAD), EC 1.2.1.5
   Acetaldehyde + H2O + NAD+ => Acetate + 2 H+ + NADH  (cytosol)
   Genes: WP_048530739.1 or WP_048531986.1 or WP_048533444.1 or WP_048535659.1 or WP_048535780.1 or WP_053083297.1

46. Aldehyde dehydrogenase (acetaldehyde, NADP), EC 1.2.1.5
   Acetaldehyde + H2O + NADP+ => Acetate + 2 H+ + NADPH  (cytosol)
   Genes: WP_048529489.1 or WP_048533444.1

47. Phosphopentomutase 2 (deoxyribose), EC 5.4.2.7
   2-Deoxy-D-ribose 1-phosphate <=> 2-Deoxy-D-ribose 5-phosphate  (cytosol)
   Genes: WP_048529970.1

48. D(-)-tartrate dehydratase, EC 4.2.1.81
   D-tartrate => H2O + Oxaloacetate  (cytosol)
   Genes: queD [WP_048534664_1]

49. Formyl-CoA Transferase, EC 2.8.3.16
   Formyl-CoA + Oxalate <=> Formate + Oxalyl-CoA  (cytosol)
   Genes: WP_043753109.1 or WP_048529001.1 or WP_048534175.1 or WP_081979668.1

50. Glycerol-2-phosphate phosphatase, EC 3.1.3.19
   Glycerol 2-phosphate + H2O => Glycerol + Phosphate  (cytosol)
   Genes: WP_048529889.1

51. Galactarate dehydratase, EC 4.2.1.42
   D-Galactarate => 5-Dehydro-4-deoxy-D-glucarate + H2O  (cytosol)
   Genes: WP_048529263.1 or WP_048530880.1

52. 5-dehydro-4-deoxyglucarate aldolase, EC 4.1.2.20
   5-Dehydro-4-deoxy-D-glucarate => 2-Hydroxy-3-oxopropanoate + Pyruvate  (cytosol)
   Genes: WP_048535184.1

53. Hydroxypyruvate isomerase, EC 5.3.1.22
   Hydroxypyruvate <=> 2-Hydroxy-3-oxopropanoate  (cytosol)
   Genes: WP_048531989.1

54. Tartronate semialdehyde reductase, EC 1.1.1.60
   2-Hydroxy-3-oxopropanoate + H+ + NADH <=> (R)-Glycerate + NAD+  (cytosol)
   Genes: WP_048531270.1 or WP_048531381.1 or BMW90_RS11195 [WP_048532120_1]

55. Galactonate dehydratase, EC 4.2.1.6
   D-Galactonate => 2-Dehydro-3-deoxy-D-galactonate + H2O  (cytosol)
   Genes: WP_048530070.1 or WP_048532089.1

56. 2-dehydro-3-deoxygalactonokinase, EC 2.7.1.58
   2-Dehydro-3-deoxy-D-galactonate + ATP => 2-Dehydro-3-deoxy-D-galactonate 6-phosphate + ADP + H+  (cytosol)
   Genes: WP_048534245.1

57. A-galactosidase (melibiose), EC 3.2.1.22
   H2O + Melibiose => D-Galactose + D-Glucose  (cytosol)
   Genes: WP_048528951.1 or WP_048532085.1

58. Galactokinase, EC 2.7.1.6
   ATP + D-Galactose <=> ADP + Alpha-D-Galactose 1-phosphate + H+  (cytosol)

59. UDPglucose--hexose-1-phosphate uridylyltransferase, EC 2.7.7.12
   Alpha-D-Galactose 1-phosphate + UDPglucose <=> D-Glucose 1-phosphate + UDPgalactose  (cytosol)

60. Phosphoglucomutase, EC 5.4.2.5
   D-Glucose 1-phosphate <=> D-Glucose 6-phosphate  (cytosol)
   Genes: WP_048533335.1 or WP_082154475.1

61. UDPglucose 4-epimerase, EC 5.1.3.2
   UDPglucose <=> UDPgalactose  (cytosol)
   Genes: WP_048530514.1 or WP_048533196.1 or WP_048533348.1 or BMW90_RS10525 [WP_048533573_1] or BMW90_RS17295 [WP_048535349_1] or WP_048535376.1 or WP_048536074.1

62. Xylose isomerase, EC 5.3.1.5
   D-Glucose <=> D-Fructose  (cytosol)
   Genes: WP_048534354.1

63. Hexokinase (D-fructose:ATP), EC 2.7.1.4
   ATP + D-Fructose => ADP + D-Fructose 6-phosphate + H+  (cytosol)
   Genes: BMW90_RS06865 [WP_048531906_1] or WP_048532558.1

64. Glucarate dehydratase, EC 4.2.1.40
   D-Glucarate => 5-Dehydro-4-deoxy-D-glucarate + H2O  (cytosol)
   Genes: WP_048528968.1

65. Galactitol-1-phosphate dehydrogenase, EC 1.1.1.251, 1.1.1.
   Galactitol 1-phosphate + NAD+ <=> H+ + NADH + D-Tagatose 6-phosphate  (cytosol)
   Genes: WP_048533674.1

66. Phosphofructokinase, EC 2.7.1.56
   ATP + D-Tagatose 6-phosphate => ADP + H+ + D-Tagatose 1,6-biphosphate  (cytosol)
   Genes: BMW90_RS00735 [WP_048529790_1]

67. Glucuronate isomerase (D-glucuronate), EC 5.3.1.12
   D-Glucuronate <=> D-Fructuronate  (cytosol)
   Genes: uxaC [WP_048528947_1]

68. Mannonate oxidoreductase, EC 1.1.1.57
   D-Mannonate + NAD+ <=> D-Fructuronate + H+ + NADH  (cytosol)
   Genes: WP_048528949.1

69. Glucuronate isomerase (D-galacturonate), EC 5.3.1.12
   D-Galacturonate <=> D-Tagaturonate  (cytosol)
   Genes: uxaC [WP_048528947_1]

70. Tagaturonate reductase, EC 1.1.1.58
   D-Altronate + NAD+ <=> H+ + NADH + D-Tagaturonate  (cytosol)
   Genes: WP_048529253.1

71. Hydroxypyruvate reductase (NADH), EC 1.1.1.81
   H+ + Hydroxypyruvate + NADH => (R)-Glycerate + NAD+  (cytosol)
   Genes: WP_048529046.1 or WP_048529138.1 or BMW90_RS09710 [WP_048532665_1] or WP_048534690.1

72. Hydroxypyruvate reductase (NADPH), EC 1.1.1.81
   H+ + Hydroxypyruvate + NADPH => (R)-Glycerate + NADP+  (cytosol)
   Genes: WP_048529138.1 or WP_048534690.1

73. L-idonate 5-dehydrogenase, EC 1.1.1.366
   5-Dehydro-D-gluconate + H+ + NADH <=> L-Idonate + NAD+  (cytosol)
   Genes: WP_048530098.1

74. L-indonate 5-dehydrogenase (NADP), EC 1.1.1.264
   5-Dehydro-D-gluconate + H+ + NADPH => L-Idonate + NADP+  (cytosol)
   Genes: WP_048530098.1

75. Ketoinositol reductase
   Myo-Inositol + NADP+ <=> H+ + NADPH + 2-Inosose  (cytosol)
   Genes: WP_048532181.1 or WP_048534826.1

76. B-galactosidase, EC 3.2.1.23
   H2O + Lactose => D-Galactose + D-Glucose  (cytosol)
   Genes: WP_048532090.1

77. Lactaldehyde dehydrogenase, EC 1.2.1.22
   H2O + L-Lactaldehyde + NAD+ => 2 H+ + L-Lactate + NADH  (cytosol)
   Genes: WP_048530107.1 or BMW90_RS04740 [WP_048530717_1] or WP_048530739.1 or WP_048533444.1 or WP_048535780.1

78. Lacaldehyde reductase (S-propane-1,2-diol forming), EC 1.1.1.77
   H+ + L-Lactaldehyde + NADH <=> (S)-Propane-1,2-diol + NAD+  (cytosol)

79. Malate decarboxylating oxidoreductase (decarboxylating), EC 1.1.1.83
   D-Malate + NAD+ => CO2 + NADH + Pyruvate  (cytosol)
   Genes: WP_048534481.1

80. 2-methylcitrate dehydratase, EC 4.2.1.79
   2-Methylcitrate => Cis-2-Methylaconitate + H2O  (cytosol)

81. 2-methylisocitrate dehydratase, EC 4.2.1.99
   Cis-2-Methylaconitate + H2O <=> Methylisocitrate  (cytosol)
   Genes: acnA [WP_048531054_1]

82. D-mannonate hydrolyase, EC 4.2.1.8
   D-Mannonate => 2-Dehydro-3-deoxy-D-gluconate + H2O  (cytosol)
   Genes: WP_048528958.1 or WP_048535339.1

83. Maltose trehalose isomerase, EC 5.4.99.16
   Trehalose <=> Maltose  (cytosol)
   Genes: WP_048532962.1

84. Amylomaltase (maltotriose), EC 2.4.1.25
   Maltose + Maltotriose => D-Glucose + Maltotetraose  (cytosol)
   Genes: WP_082154587.1

85. Amylomaltase (maltotetraose), EC 2.4.1.25
   Maltose + Maltotetraose => D-Glucose + Maltopentaose  (cytosol)
   Genes: WP_082154587.1

86. Amylomaltase (maltopentaose), EC 2.4.1.25
   Maltose + Maltopentaose => D-Glucose + Maltohexaose  (cytosol)
   Genes: WP_082154587.1

87. Amylomaltase (maltohexaose), EC 2.4.1.25
   Maltose + Maltohexaose => D-Glucose + Maltoheptaose  (cytosol)
   Genes: WP_082154587.1

88. Maltodextrin glucosidase (maltoheptaose), EC 3.2.1.20
   H2O + Maltoheptaose => D-Glucose + Maltohexaose  (cytosol)
   Genes: WP_048528951.1 or WP_048531767.1

89. Maltodextrin glucosidase (maltohexaose), EC 3.2.1.20
   H2O + Maltohexaose => D-Glucose + Maltopentaose  (cytosol)
   Genes: WP_048528951.1 or WP_048531767.1

90. Maltodextrin glucosidase (maltopentaose), EC 3.2.1.74
   H2O + Maltopentaose => D-Glucose + Maltotetraose  (cytosol)
   Genes: WP_048528951.1 or WP_048531767.1

91. Maltodextrin glucosidase (maltotetraose)
   H2O + Maltotetraose => D-Glucose + Maltotriose  (cytosol)
   Genes: WP_048528951.1 or WP_048531767.1

92. Maltodextrin glucosidase (maltotriose), EC 3.2.1.20
   H2O + Maltotriose => D-Glucose + Maltose  (cytosol)
   Genes: WP_048528951.1 or WP_048531767.1

93. Phosphoglycolate phosphatase, EC 3.1.3.18
   2-Phosphoglycolate + H2O => Glycolate + Phosphate  (cytosol)
   Genes: WP_048529483.1 or WP_048530308.1 or WP_048532320.1 or WP_048535871.1

94. Glycolate oxidase
   Glycolate + Ubiquinone-8 => Glyoxylate + Ubiquinol-8  (cytosol)
   Genes: (WP_048533525.1 and WP_048533526.1) or (WP_048533525.1 and WP_048533526.1 and WP_048533527.1)

95. Glycolate oxidase
   Glycolate + Menaquinone 8 => Glyoxylate + Menaquinol 8  (cytosol)
   Genes: (WP_048533525.1 and WP_048533526.1) or (WP_048533525.1 and WP_048533526.1 and WP_048533527.1)

96. Glycolate oxidase
   2-Demethylmenaquinone 8 + Glycolate => 2-Demethylmenaquinol 8 + Glyoxylate  (cytosol)
   Genes: (WP_048533525.1 and WP_048533526.1) or (WP_048533525.1 and WP_048533526.1 and WP_048533527.1)

97. Phosphomannomutase, EC 5.4.2.8
   D-Mannose 1-phosphate <=> D-Mannose 6-phosphate  (cytosol)
   Genes: WP_048533493.1 or WP_048536090.1

98. Mannose 6-phosphate phosphatase
   H2O + D-Mannose 6-phosphate => D-Mannose + Phosphate  (cytosol)
   Genes: WP_048534715.1

99. Hexokinase (D-mannose:ATP), EC 2.7.1.7
   ATP + D-Mannose => ADP + H+ + D-Mannose 6-phosphate  (cytosol)

100. Sucrose hydrolyzing enzyme, EC 3.2.1.48
   H2O + Sucrose => D-Fructose + D-Glucose  (cytosol)
   Genes: WP_048531767.1

101. Uridine hydrolase, EC 3.2.2.3
   H2O + Uridine => D-Ribose + Uracil  (cytosol)
   Genes: WP_048531123.1 or WP_048535790.1

102. Xylose isomerase, EC 5.3.1.5
   D-Xylose <=> D-Xylulose  (cytosol)
   Genes: WP_048534354.1

103. Xylulokinase, EC 2.7.1.17
   ATP + D-Xylulose => ADP + H+ + D-Xylulose 5-phosphate  (cytosol)
   Genes: WP_048534541.1 or WP_082154678.1

104. L-ribulose-phosphate 4-epimerase, EC 5.1.3.4
   L-Ribulose 5-phosphate <=> D-Xylulose 5-phosphate  (cytosol)
   Genes: WP_048535314.1

105. L-xylulokinase, EC 2.7.1.53
   ATP + L-Xylulose => ADP + H+ + L-Xylulose 5-phosphate  (cytosol)
   Genes: WP_048530967.1 or WP_048535213.1 or WP_082154678.1

106. L-xylulose 5-phosphate 3-epimerase, EC 5.1.3.22
   L-Xylulose 5-phosphate => L-Ribulose 5-phosphate  (cytosol)

107. Gamma-glutamyl-gamma aminobutyric acid dehydrogenase, EC 1.2.1.-
   Gamma-glutamyl-gamma-butyraldehyde + H2O + NADP+ <=> Gamma-glutamyl-gamma aminobutyric acid + 2 H+ + NADPH  (cytosol)
   Genes: WP_048530739.1

108. Gamma-glutamyl-gamma-aminobutyric acid hydrolase, EC 3.5.1.94
   Gamma-glutamyl-gamma aminobutyric acid + H2O => 4-Aminobutanoate + L-Glutamate  (cytosol)
   Genes: WP_048530669.1

109. Gamma glutamyl putrescine synthase, EC 6.3.1.11
   ATP + L-Glutamate + Putrescine => ADP + Gamma-glutamyl-putrescine + H+ + Phosphate  (cytosol)
   Genes: BMW90_RS20285 [WP_048533843_1]

110. Gamma glutamyl putrescine oxidase
   Gamma-glutamyl-putrescine + H2O + O2 => Gamma-glutamyl-gamma-butyraldehyde + Hydrogen peroxide + Ammonium  (cytosol)
   Genes: WP_048532174.1

Genes: WP_048533716.1, WP_048532843.1, WP_048532460.1, WP_082154659.1, WP_048535790.1, WP_048534815.1, WP_048535693.1, BMW90_RS04740, WP_048535007.1, WP_048529489.1, WP_048531986.1, WP_048530739.1, WP_048533444.1, WP_048535659.1, WP_048535780.1, WP_053083297.1, WP_048534723.1, WP_048528962.1, WP_048529263.1, WP_082154587.1, WP_048534075.1, WP_048529662.1, WP_048530287.1, ctrA, ntrX, BMW90_RS06000, WP_048531123.1, WP_048534245.1, WP_048529181.1, WP_048532089.1, WP_048529317.1, WP_048531078.1, BMW90_RS04910, WP_048528966.1, BMW90_RS06865, WP_048535762.1, deoC, queD, WP_043753109.1, WP_048529001.1, WP_048534175.1, WP_081979668.1, WP_048529889.1, WP_048533480.1, WP_048535689.1, WP_048530880.1, WP_048530070.1, WP_048528951.1, WP_048532085.1, WP_048530669.1, WP_048532174.1, BMW90_RS20285, WP_048535184.1, WP_048528968.1, WP_048533674.1, WP_048533525.1, WP_048533526.1, WP_048533527.1, WP_048532079.1, uxaC, WP_048532558.1, WP_048531989.1, WP_048529046.1, WP_048529138.1, BMW90_RS09710, WP_048534690.1, WP_048530098.1, WP_048532181.1, WP_048534826.1, WP_048532090.1, WP_048530107.1, WP_048534481.1, WP_082154718.1, WP_048528949.1, acnA, WP_048531767.1, WP_043753082.1, WP_048533255.1, WP_048529863.1, WP_048534715.1, WP_048528958.1, WP_048535339.1, WP_048532962.1, WP_048529319.1, WP_027264371.1, WP_048531925.1, WP_048535071.1, WP_043753667.1, WP_048529019.1, BMW90_RS00735, WP_048529483.1, WP_048530308.1, WP_048532320.1, WP_048535871.1, WP_048533335.1, WP_082154475.1, WP_048533493.1, WP_048536090.1, WP_048529970.1, WP_048531975.1, WP_048533310.1, WP_048534631.1, WP_048535745.1, BMW90_RS08030, WP_048533550.1, WP_048535314.1, WP_048529253.1, WP_048535777.1, WP_048531270.1, WP_048531381.1, BMW90_RS11195, WP_048530514.1, WP_048533196.1, WP_048533348.1, BMW90_RS10525, BMW90_RS17295, WP_048535376.1, WP_048536074.1, WP_048534354.1, WP_048534541.1, WP_082154678.1, WP_048530967.1, WP_048535213.1